Ergosterol biosynthesis in Eremothecium cymbalariae DBVPG#7215

Class: Steroid metabolism. Proteins placed by automatic annotation (unreviewed entries).

Sub-pathway: ergosterol from zymosterol
Step 1 of 5: sterol 24-C-methyltransferase (EC 2.1.1.41). Genes: Ecym_4063 (G8JSZ0)
  zymosterol + S-adenosyl-L-methionine = fecosterol + S-adenosyl-L-homocysteine + H(+) [RHEA:21128]

Not placed at a step:
Other members. Genes: Ecym_2118 (G8JPM2)
